Monoterpenoid biosynthesis in Micromonospora sp. (strain L5)
Subsystem of Path2Models BMID000000140699, a genome-scale metabolic model of Micromonospora sp. (strain L5). It holds 2 reactions.
The model assigns no subsystems; reactions are grouped by the KEGG pathway of their KEGG reaction, so a group may be only a fragment of its pathway. Arrows are two-way because the pipeline did not curate directions.

- Geranyl diphosphate + H2O ⇌ diphosphate(3-) + (S)-linalool in the intracellular. geranyl-diphosphate diphosphate-lyase [(3S)-linalool-forming] (EC 4.2.3.-, 4.2.3.25), no gene assigned.
- Geranyl diphosphate + H2O ⇌ diphosphate(3-) + (R)-linalool in the intracellular. geranyl-diphosphate diphosphate-lyase [(3R)-linalool-forming] (EC 4.2.3.26), no gene assigned.